Target: Fbln7
Organism: Rattus norvegicus (translated from human by orthology)
Evidence: text mining, prediction, high-throughput screens or automatic expansion of pathway diagrams; not curated as such by hand
Identifier: D3ZSY7

Text-mined or predicted regulation:
1. Transcription factors without a cited paper, each regulates transcription of Fbln7: A6HL66, Ascl1, Sox11 [ReMap, DoRothEA confidence D]; A6IHU9, Ets1, Fos, Gata2, Hnf4a, Mitf [PAZAR, DoRothEA confidence D]